TOP3B: predicted functional interactions
Reactome functional interaction network. Organism: Homo sapiens.

- TOP3B has a predicted functional interaction (classifier score) with FANCA (0.88), FMR1 (0.93), TDRD3 (0.93), TOP3A (0.95).